Pathway: Vancomycin resistance - Methanobrevibacter sp. YE315
KEGG pathway meye01502
Organism: Methanobrevibacter sp. YE315 (Prokaryotes > Archaea > Methanobacteriota > Methanobrevibacter)
Genes are placed on KEGG's reference pathway by orthology. The organism may not use every step.
Class: Human Diseases > Drug resistance: antimicrobial

Vancomycin (VCM) is a glycopeptide antibiotic agent that inhibits the synthesis of peptidolgycan in the production of bacterial cell walls. It is active in most Gram-positive bacteria and acts by binding to the D-Ala-D-Ala C-terminus of pentapeptide, thus blocking the addition of subunits to the peptidoglycan backbone. The resistance to VCM was first described among enterococci in the late 1980s in Europe. Subsequently, vancomycin-resistant enteococci (VRE) have been observed in many countries. The genes encoding resistance are carried on plasmids that can tranfer themselves from cell to cell and on tranponsons that can jump from plamids to the chromosome. Up to now, at least six resistance operon types are characterized, namely VanA, VanB, VanC, VanD, VanE and VanG. The VanA and VanB operons are detected on plasmids or in the chromosome, whereas the rest are found in the chromosome. In addition, Streptomyces, which is non-pathogenic, non-glycopeptide-producing actinomycete, also shows high-level resistance to VCM. In Streptomyces, novel genes (vanK and vanJ) are characterized with no counterparts found in the resistance clusters of pathogenic bacteria. The expression of vancomycin resistance pathway is induced by the VanS-VanR two component system, and D-Ala-D-Lac or D-Ala-D-Ser dipsipeptides are formed in place of D-Ala-D-Ala dipeptide. Thus, VCM cannot bind to pentadepsipeptide[D-Lac] or pentadepsipeptide[D-Ser]. The D-Ala-D-Lac variation shows high levels of resistance to VCM, especially in VanA type, wheras the D-Ala-D-Ser variation shows low levels of resistance. The modified pepidoglycan can interact with cross-linking enzymes (PBPs), thus cell wall is successfully formed.

## Genes
* TL18_03195: phospho-N-acetylmuramoyl-pentapeptide-transferase [K01000; EC 2.7.8.13]
* TL18_01430: MurG-like protein [K02563; EC 2.4.1.227]
